# Quorum sensing - Proteus mirabilis BB2000
KEGG pathway pmib02024
Organism: Proteus mirabilis BB2000 (Prokaryotes > Bacteria > Enterobacteria > Proteus)
Derived from the reference map by orthology, which does not show that the pathway is active here.
Class: Cellular Processes > Cellular community - prokaryotes

Quorum sensing (QS) is a regulatory system that allows bacteria to share information about cell density and adjust gene expression accordingly. All QS bacteria produce and release chemical signal molecules called autoinducers (AIs) that increase in concentration as a function of cell density. The most commonly studied AIs belong to one of the following three categories: acylated homoserine lactones, also referred to as AI-1, used by Gram-negative bacteria; peptide signals, used by Gram-positive bacteria; and AI-2, used by both Gram-negative and Gram-positive bacteria. QS can be divided into at least 4 steps: production of AIs by the bacterial cell; release of AIs, either actively or passively, into the surrounding environment; recognition of AIs by specific receptors; and leading to changes in gene regulation once they exceed a threshold concentration. The processes controlled by QS include virulence, competence, conjugation, antibiotic production, motility, sporulation, and biofilm formation.

## Interactions and regulation (reference wiring, genes placed by orthology)
  BB2000_1990 [glrK] activates BB2000_1988 [glrR] by phosphorylation.
  BB2000_1988 [glrR] indirectly represses expression of BB2000_0351 [fusK] and BB2000_0352 [fusR].
  luxS is linked to R-THMF (relation type not given).
  BB2000_0351 [fusK] activates BB2000_0352 [fusR] by phosphorylation.
  crp induces expression of zur.

## Genes
  luxS (BB2000_0518): S-ribosylhomocysteinase [K07173; EC 4.4.1.21]
  hfq (BB2000_3405): protein Hfq (host factor-I protein) [K03666]
  trpE (BB2000_1363): anthranilate synthase component I [K01657; EC 4.1.3.27]
  trpD (BB2000_1364): anthranilate synthase component (glutamine amidotransferase) [K01658; EC 4.1.3.27]
  aroH (BB2000_2504): phospho-2-dehydro-3-deoxyheptonate aldolase [K01626; EC 2.5.1.54]
  aroH (BB2000_1452): phospho-2-dehydro-3-deoxyheptonate aldolase [K01626; EC 2.5.1.54]
  aroF (BB2000_0526): phospho-2-dehydro-3-deoxyheptonate aldolase [K01626; EC 2.5.1.54]
  aroG (BB2000_0658): phospho-2-dehydro-3-deoxyheptonate aldolase [K01626; EC 2.5.1.54]
  BB2000_1990: two-component system sensor kinase [K07711; EC 2.7.13.3]
  BB2000_1988: two-component system response regulator (sigma-54 interacting regulator) [K07715]
  flhC (BB2000_1767): transcriptional activator FlhC [K02402]
  kdpE (BB2000_1235): two-component response regulator of kdp operon [K07667]
  BB2000_0351: two-component sensor kinase [K20263; EC 2.7.13.3]
  BB2000_0352: two-component response regulator [K20264]
  gadB (BB2000_1435): glutamate decarboxylase beta [K01580; EC 4.1.1.15]
  gadC (BB2000_1434): putative glutamate/gamma-aminobutyrate antiporter (extreme acid sensitivity protein) [K20265]
  BB2000_0444: hypothetical protein [K20276]
  BB2000_2156: AMP-binding protein [K01897; EC 6.2.1.3]
  fadD (BB2000_1172): long-chain-fatty-acid--CoA ligase [K01897; EC 6.2.1.3]
  crp (BB2000_2829): cAMP-regulatory protein [K10914]
  zur (BB2000_2753): zinc uptake regulation protein [K09823]
  ribA (BB2000_1337): GTP cyclohydrolase II [K01497; EC 3.5.4.25]
  ribD (BB2000_0239): diaminohydroxyphosphoribosylaminopyrimidine deaminase and 5-amino-6-(5-phosphoribosylamino)uracil reductase [K11752; EC 3.5.4.26, 1.1.1.193]
  BB2000_1568: hypothetical protein [K09936]
  BB2000_2707: multidrug efflux protein [K18306]
  BB2000_2708: multidrug efflux protein [K18307]
  mppA (BB2000_1390): periplasmic murein peptide-binding protein precursor [K15580]
  oppA (BB2000_1506): oligopeptide ABC transporter, oligopeptide-binding protein [K15580]
  oppA2 (BB2000_1507): oligopeptide ABC transporter, oligopeptide-binding protein [K15580]
  oppB (BB2000_1505): oligopeptide transporter permease [K15581]
  oppC (BB2000_1504): oligopeptide ABC transporter, permease protein [K15582]
  oppD (BB2000_1503): oligopeptide transporter ATP-binding component [K15583]
  oppF (BB2000_1502): oligopeptide ABC transporter, ATP-binding protein [K10823]
  yntA (BB2000_2582): nickel/di-oligopepetide ABC transporter, substrate-binding protein [K02035]
  BB2000_1511: ABC transporter, substrate binding protein [K02035]
  yntB (BB2000_2581): nickel/di-oligopepetide ABC transporter, permease protein [K02033]
  BB2000_1512: ABC transporter, permease protein [K02033]
  yntC (BB2000_2580): nickel/di-oligopepetide ABC transporter, permease protein [K02034]
  BB2000_1513: ABC transporter, permease protein [K02034]
  BB2000_1514: ABC transporter, ATP-binding protein [K02031]
  yntD (BB2000_2579): nickel/di-oligopepetide ABC transporter, ATP-binding protein [K02031]
  BB2000_1515: ABC transporter, ATP-binding protein [K02032]
  yntE (BB2000_2578): nickel/di-oligopepetide ABC transporter, ATP-binding protein [K02032]
  oxaA (BB2000_3142): putative inner membrane protein translocase component YidC [K03217]
  secE (BB2000_2802): preprotein translocase subunit SecE [K03073]
  secG (BB2000_3456): protein-export membrane protein [K03075]
  secY (BB2000_3302): preprotein translocase subunit SecY [K03076]
  yajC (BB2000_0235): preprotein translocase subunit YajC [K03210]
  secA (BB2000_2136): preprotein translocase subunit SecA [K03070; EC 7.4.2.8]
  ftsY (BB2000_0049): cell division protein [K03110]
  secB (BB2000_3195): preprotein translocase subunit SecB [K03071]
  ffh (BB2000_0521): signal recognition particle protein [K03106; EC 3.6.5.4]

## Compounds on the reference map, across all species
Oxygen; Orthophosphate; Sulfate; Succinate semialdehyde; 4-Aminobutanoate; L-Noradrenaline; L-Adrenaline; L-Fucose; N-Butyryl-L-homoserine lactone; N-(3-Oxooctanoyl)homoserine lactone; N-Heptanoylhomoserine lactone; N-(3-Hydroxy-7-cis-tetradecenoyl)homoserine lactone; 2-Heptyl-3-hydroxy-quinolone; AI-2; 3',5'-Cyclic diGMP; CAI-1; N-Acyl-L-homoserine lactone; cis-11-Methyl-2-dodecenoic acid; 2-Heptyl-4(1H)-quinolone; N-(4-Coumaroyl)-L-homoserine lactone; (4S)-4-Hydroxy-5-phosphooxypentane-2,3-dione; N-(3-Hydroxybutanoyl)-L-homoserine lactone; N-Hexanoyl-L-homoserine lactone; N-(3-Oxohexanoyl)-L-homoserine lactone; N-Octanoyl-L-homoserine lactone; N-3-Hydroxyoctanoyl-L-homoserine lactone; N-3-Oxo-dodecanoyl-L-homoserine lactone; cis-2-Dodecenoic acid; AIP-1; CSP; CSP; Blp; SHP2; SHP3; cCF10; iCF10; cAD1; iAD1; ComX pheromone; PhrA pentapeptide; PhrC pentapeptide; PhrE pentapeptide; PhrF pentapeptide; PhrG pentapeptide; PhrH pentapeptide; PhrK pentapeptide; NprX peptide; PapR peptide; AIP-2; AIP-3; AIP-4; AgrD peptide; AgrD1 peptide; GBAP; R-THMF

## Related pathways
  Flagellar assembly
